# Benzoate degradation - Gottfriedia acidiceleris
KEGG pathway gaj00362
Organism: Gottfriedia acidiceleris (Prokaryotes > Bacteria > Bacilli > Gottfriedia)
Derived from the reference map by orthology, which does not show that the pathway is active here.
Class: Metabolism > Xenobiotics biodegradation and metabolism

Reactions
  Catechol => 2-Hydroxymuconate semialdehyde. Catechol + Oxygen <=> 2-Hydroxymuconate semialdehyde (R00816, EC 1.13.11.2). Catalysed by catechol 2,3-dioxygenase: MY490_07185.
  2-Hydroxy-2,4-pentadienoate => 4-Hydroxy-2-oxopentanoate. 2-Hydroxy-2,4-pentadienoate + H2O <=> 4-Hydroxy-2-oxopentanoate (R02601, EC 4.2.1.80). Catalysed by 2-keto-4-pentenoate hydratase: MY490_08560.
  4-Hydroxy-2-oxopentanoate => Acetaldehyde + Pyruvate. Acetaldehyde + Pyruvate <=> 4-Hydroxy-2-oxopentanoate (R00750, EC 4.1.3.39). Catalysed by 4-hydroxy 2-oxovalerate aldolase: dmpG (MY490_08570), MY490_20825.
  Acetaldehyde <=> Acetyl-CoA. Acetaldehyde + CoA + NAD+ <=> Acetyl-CoA + NADH + H+ (R00228, EC 1.2.1.10). Catalysed by acetaldehyde dehydrogenase: MY490_08565.
  2-Hydroxymuconate semialdehyde => 2-Hydroxymuconate. 2-Hydroxymuconate semialdehyde + NAD+ + H2O <=> 2-Hydroxymuconate + NADH + H+ (R02762, EC 1.2.1.85). Catalysed by aminomuconate-semialdehyde/2-hydroxymuconate-6-semialdehyde dehydrogenase: MY490_08555.
  2-Hydroxymuconate <=> gamma-Oxalocrotonate (R03966, EC 5.3.2.6). Catalysed by 4-oxalocrotonate tautomerase: MY490_08580, MY490_21475.
  gamma-Oxalocrotonate => 2-Hydroxy-2,4-pentadienoate. gamma-Oxalocrotonate <=> 2-Hydroxy-2,4-pentadienoate + CO2 (R02602, EC 4.1.1.77). Catalysed by 2-oxo-3-hexenedioate decarboxylase: MY490_08575.
  3-Oxoadipyl-CoA => Succinyl-CoA + Acetyl-CoA. Succinyl-CoA + Acetyl-CoA <=> CoA + 3-Oxoadipyl-CoA (R00829, EC 2.3.1.16). Catalysed by acetyl-CoA acyltransferase: MY490_12355, MY490_19595.
  3-Hydroxypimeloyl-CoA => 3-Oxopimeloyl-CoA. 3-Hydroxypimeloyl-CoA + NAD+ <=> 3-Oxopimeloyl-CoA + NADH + H+ (R05305, EC 1.1.1.35). Catalysed by 3-hydroxyacyl-CoA dehydrogenase: MY490_19600.
  3-Oxopimeloyl-CoA => Glutaryl-CoA. 3-Oxopimeloyl-CoA + CoA <=> Glutaryl-CoA + Acetyl-CoA (R05586, EC 2.3.1.16). Catalysed by acetyl-CoA acyltransferase: MY490_12355, MY490_19595.
  Crotonoyl-CoA => (S)-3-Hydroxybutanoyl-CoA. (S)-3-Hydroxybutanoyl-CoA <=> Crotonoyl-CoA + H2O (R03026, EC 4.2.1.17). Catalysed by enoyl-CoA hydratase: MY490_04875.
  (S)-3-Hydroxybutanoyl-CoA => Acetoacetyl-CoA. (S)-3-Hydroxybutanoyl-CoA + NADP+ <=> Acetoacetyl-CoA + NADPH + H+ (R01976, EC 1.1.1.157). Catalysed by 3-hydroxybutyryl-CoA dehydrogenase: MY490_05175.
  Acetoacetyl-CoA => Acetyl-CoA. 2 Acetyl-CoA <=> CoA + Acetoacetyl-CoA (R00238, EC 2.3.1.16, 2.3.1.9). Catalysed by acetyl-CoA C-acetyltransferase: MY490_05185, MY490_11480, MY490_17275, MY490_18905, MY490_21385; acetyl-CoA acyltransferase: MY490_12355, MY490_19595.
  Glutaryl-CoA => Glutaconyl-1-CoA. Glutaryl-CoA + Acceptor <=> Glutaconyl-1-CoA + Reduced acceptor (R05579, EC 1.3.99.32). Catalysed by glutaryl-CoA dehydrogenase (non-decarboxylating): MY490_01955, MY490_05105.
  3-Sulfocatechol => 2-Hydroxymuconate. 3-Sulfocatechol + Oxygen + H2O <=> 2-Hydroxymuconate + Sulfite (R07795, EC 1.13.11.2). Catalysed by catechol 2,3-dioxygenase: MY490_07185.

Modules complete in this genome
  Catechol meta-cleavage, catechol => acetyl-CoA / 4-methylcatechol => propanoyl-CoA (M00569)
